Histidine metabolism in Clostridium lundense DSM 17049
Subsystem of EMBL GEMs Clostridium lundense DSM 17049, a genome-scale metabolic model of Clostridium lundense DSM 17049. It holds 13 reactions and 17 genes.
The model file names no subsystems; reactions are grouped by the subsystem or pathway that their identifiers have in BiGG, VMH, KEGG or MetaCyc, so a group may be only a fragment of its pathway.

reaction | equation | compartment | EC | gene rule | PMID
PRMICI: 1-(5-phosphoribosyl)-5-[(5-phosphoribosylamino)methylideneamino)imidazole-4-carboxamide isomerase | 1-(5-Phosphoribosyl)-5-[(5-phosphoribosylamino)methylideneamino]imidazole-4-carboxamide <-> 5-[(5-phospho-1-deoxyribulos-1-ylamino)methylideneamino]-1-(5-phosphoribosyl)imidazole-4-carboxamide | cytosol | 5.3.1.16 | WP_027626271.1 | -
IG3PS: Imidazole-glycerol-3-phosphate synthase | L-Glutamine + 5-[(5-phospho-1-deoxyribulos-1-ylamino)methylideneamino]-1-(5-phosphoribosyl)imidazole-4-carboxamide -> 5-Amino-1-(5-Phospho-D-ribosyl)imidazole-4-carboxamide + D-erythro-1-(Imidazol-4-yl)glycerol 3-phosphate + L-Glutamate + H+ | cytosol | 4.1.3.- | WP_027626270.1 and WP_027626272.1 | -
IGPDH: Imidazoleglycerol-phosphate dehydratase | D-erythro-1-(Imidazol-4-yl)glycerol 3-phosphate -> H2O + 3-(Imidazol-4-yl)-2-oxopropyl phosphate | cytosol | 4.2.1.19 | WP_027626273.1 | -
HSTPT: Histidinol-phosphate transaminase | L-Glutamate + 3-(Imidazol-4-yl)-2-oxopropyl phosphate -> 2-Oxoglutarate + L-Histidinol phosphate | cytosol | 2.6.1.9 | WP_027626274.1 | -
HISTP: Histidinol-phosphatase | H2O + L-Histidinol phosphate -> L-Histidinol + Phosphate | cytosol | 3.1.3.15 | WP_027623299.1 or WP_027624107.1 or WP_027626273.1 | -
HISTD: Histidinol dehydrogenase | H2O + L-Histidinol + 2 NAD+ -> 3 H+ + L-Histidine + 2 NADH | cytosol | 1.1.1.23 | WP_027626275.1 | -
HISDr: Histidase r | L-Histidine -> Ammonium + Urocanate | cytosol | 4.3.1.3 | WP_027626837.1 | -
URCN: Urocanase | H2O + Urocanate -> 4-Imidazolone-5-propanoate | cytosol | 4.2.1.49 | WP_027626828.1 or WP_034868535.1 | -
IZPN: Imidazolonepropionase | H2O + 4-Imidazolone-5-propanoate -> H+ + N-Formimidoyl-L-glutamate | cytosol | 3.5.2.7 | WP_027626830.1 | -
FGLU: Formimidoylglutamase | H+ + H2O + N-Formimidoyl-L-glutamate -> L-Glutamate + Formamide | cytosol | 3.5.3.8 | WP_027624978.1 | -
PRPPS: Phosphoribosylpyrophosphate synthetase | ATP + Alpha-D-Ribose 5-phosphate <-> AMP + H+ + 5-Phospho-alpha-D-ribose 1-diphosphate | cytosol | 2.7.6.1 | WP_027625389.1 or WP_027625612.1 | -
ATPPRT: ATP phosphoribosyltransferase | ATP + 5-Phospho-alpha-D-ribose 1-diphosphate -> Diphosphate + 1-(5-Phosphoribosyl)-ATP | cytosol | 2.4.2.17 | WP_027626276.1 | -
PRATPP: Phosphoribosyl-ATP pyrophosphatase | H2O + 1-(5-Phosphoribosyl)-ATP -> H+ + Diphosphate + 1-(5-Phosphoribosyl)-AMP | cytosol | 3.6.1.31 | WP_034869720.1 | -